# Stilbenoid, diarylheptanoid and gingerol biosynthesis - Selaginella moellendorffii
KEGG pathway smo00945
Organism: Selaginella moellendorffii (Eukaryotes > Plants > other Vascular plants > Ferns)
The steps and any description are KEGG's general ones. This genome's genes are matched to them by orthology.
Class: Metabolism > Biosynthesis of other secondary metabolites

Reactions:
Cinnamoyl-CoA => p-Coumaroyl-CoA. Cinnamoyl-CoA + [Reduced NADPH---hemoprotein reductase] + Oxygen <=> p-Coumaroyl-CoA + [Oxidized NADPH---hemoprotein reductase] + H2O (R08815, EC 1.14.14.91). Catalysed by trans-cinnamate 4-monooxygenase: C4H1-1 (SELMODRAFT_450569), C4H1-2 (SELMODRAFT_450570).
p-Coumaroyl-CoA => 4-Coumaroylshikimate. p-Coumaroyl-CoA + Shikimate <=> CoA + 4-Coumaroylshikimate (R02416, EC 2.3.1.133). Catalysed by shikimate O-hydroxycinnamoyltransferase: SELMODRAFT_104404, SELMODRAFT_104600, SELMODRAFT_135306, SELMODRAFT_402379, SELMODRAFT_402594, SELMODRAFT_405848, SELMODRAFT_406582, SELMODRAFT_408274, SELMODRAFT_409608, SELMODRAFT_411178, SELMODRAFT_414046, SELMODRAFT_418346, SELMODRAFT_419914, SELMODRAFT_423705, SELMODRAFT_431269, SELMODRAFT_431276, SELMODRAFT_431285, SELMODRAFT_446674, BAHDa2a-1 (SELMODRAFT_450131), BAHDa2-2 (SELMODRAFT_450132), BAHDa3-1 (SELMODRAFT_450134), BAHDa3-2 (SELMODRAFT_450135), BAHDa4-1 (SELMODRAFT_450145), BAHDe7-1 (SELMODRAFT_450171), BAHDe7-2 (SELMODRAFT_450172), BAHDd3 (SELMODRAFT_450208), BAHDa4-2 (SELMODRAFT_450269), BAHDa1-1 (SELMODRAFT_450437), BAHDa1-2 (SELMODRAFT_450438), BAHDa5-2 (SELMODRAFT_450439), BAHDa5-1 (SELMODRAFT_450441), BAHDa6a-1 (SELMODRAFT_450571), BAHDa6b-1 (SELMODRAFT_450572), BAHDa6-2 (SELMODRAFT_450573), BAHDa2b-1 (SELMODRAFT_450574), BAHDc1-1 (SELMODRAFT_450608), BAHDc1-2 (SELMODRAFT_450609), BAHDc2-1 (SELMODRAFT_450611), BAHDc2-2 (SELMODRAFT_450612), BAHDd1-1 (SELMODRAFT_450613), BAHDd1-2 (SELMODRAFT_450614), BAHDd2-1 (SELMODRAFT_450616), BAHDd2-2 (SELMODRAFT_450617), BAHDb1-1 (SELMODRAFT_450686), BAHDb2 (SELMODRAFT_450687), BAHDb1-2 (SELMODRAFT_450692), BAHDb2delta (SELMODRAFT_450693), BAHDb3-1 (SELMODRAFT_450694), BAHDb3-2 (SELMODRAFT_450695), BAHDb4 (SELMODRAFT_450696), BAHDb5a-1 (SELMODRAFT_450721), BAHDb5b-1 (SELMODRAFT_450722), BAHDb5a-2 (SELMODRAFT_450723), BAHDb5b-2 (SELMODRAFT_450724), BAHDb5c (SELMODRAFT_450725), BAHDb6a-2 (SELMODRAFT_450736), BAHDb6b (SELMODRAFT_450737), BAHDb7a-1 (SELMODRAFT_450739), BAHDb7a-2 (SELMODRAFT_450740), BAHDb7b-1 (SELMODRAFT_450741), BAHDb7b-2 (SELMODRAFT_450742), BAHDb7d (SELMODRAFT_450745), BAHDb7c (SELMODRAFT_450746), SELMODRAFT_450753, BAHDb6a-1 (SELMODRAFT_450754), BAHDb8a (SELMODRAFT_450756), BAHDb8b (SELMODRAFT_450757), BAHDb9a (SELMODRAFT_450975), SELMODRAFT_89789.
4-Coumaroylshikimate => 5-O-Caffeoylshikimic acid. 4-Coumaroylshikimate + [Reduced NADPH---hemoprotein reductase] + Oxygen <=> 5-O-Caffeoylshikimic acid + [Oxidized NADPH---hemoprotein reductase] + H2O (R06582, EC 1.14.14.96). Catalysed by 5-O-(4-coumaroyl)-D-quinate 3'-monooxygenase: C3'H1-1 (SELMODRAFT_450942), C3'H1-2 (SELMODRAFT_450943).
5-O-Caffeoylshikimic acid => Caffeoyl-CoA. 5-O-Caffeoylshikimic acid + CoA <=> Caffeoyl-CoA + Shikimate (R07433, EC 2.3.1.133). Catalysed by shikimate O-hydroxycinnamoyltransferase: SELMODRAFT_104404, SELMODRAFT_104600, SELMODRAFT_135306, SELMODRAFT_402379, SELMODRAFT_402594, SELMODRAFT_405848, SELMODRAFT_406582, SELMODRAFT_408274, SELMODRAFT_409608, SELMODRAFT_411178, SELMODRAFT_414046, SELMODRAFT_418346, SELMODRAFT_419914, SELMODRAFT_423705, SELMODRAFT_431269, SELMODRAFT_431276, SELMODRAFT_431285, SELMODRAFT_446674, BAHDa2a-1, BAHDa2-2, BAHDa3-1, BAHDa3-2, BAHDa4-1, BAHDe7-1, BAHDe7-2, BAHDd3, BAHDa4-2, BAHDa1-1, BAHDa1-2, BAHDa5-2, BAHDa5-1, BAHDa6a-1, BAHDa6b-1, BAHDa6-2, BAHDa2b-1, BAHDc1-1, BAHDc1-2, BAHDc2-1, BAHDc2-2, BAHDd1-1, BAHDd1-2, BAHDd2-1, BAHDd2-2, BAHDb1-1, BAHDb2, BAHDb1-2, BAHDb2delta, BAHDb3-1, BAHDb3-2, BAHDb4, BAHDb5a-1, BAHDb5b-1, BAHDb5a-2, BAHDb5b-2, BAHDb5c, BAHDb6a-2, BAHDb6b, BAHDb7a-1, BAHDb7a-2, BAHDb7b-1, BAHDb7b-2, BAHDb7d, BAHDb7c, SELMODRAFT_450753, BAHDb6a-1, BAHDb8a, BAHDb8b, BAHDb9a, SELMODRAFT_89789.
Caffeoyl-CoA => Feruloyl-CoA. S-Adenosyl-L-methionine + Caffeoyl-CoA <=> S-Adenosyl-L-homocysteine + Feruloyl-CoA (R01942, EC 2.1.1.104). Catalysed by caffeoyl-CoA O-methyltransferase: CCoAMT2-2 (SELMODRAFT_101771), CCoAMT1-2 (SELMODRAFT_158563), CCoAMT2-1 (SELMODRAFT_266699), CCoAMT1-1 (SELMODRAFT_271191), CCoAMT3-1 (SELMODRAFT_405144).
p-Coumaroyl-CoA => p-Coumaroyl quinic acid. p-Coumaroyl-CoA + Quinate <=> CoA + p-Coumaroyl quinic acid (R07432, EC 2.3.1.133). Catalysed by shikimate O-hydroxycinnamoyltransferase: SELMODRAFT_104404, SELMODRAFT_104600, SELMODRAFT_135306, SELMODRAFT_402379, SELMODRAFT_402594, SELMODRAFT_405848, SELMODRAFT_406582, SELMODRAFT_408274, SELMODRAFT_409608, SELMODRAFT_411178, SELMODRAFT_414046, SELMODRAFT_418346, SELMODRAFT_419914, SELMODRAFT_423705, SELMODRAFT_431269, SELMODRAFT_431276, SELMODRAFT_431285, SELMODRAFT_446674, BAHDa2a-1, BAHDa2-2, BAHDa3-1, BAHDa3-2, BAHDa4-1, BAHDe7-1, BAHDe7-2, BAHDd3, BAHDa4-2, BAHDa1-1, BAHDa1-2, BAHDa5-2, BAHDa5-1, BAHDa6a-1, BAHDa6b-1, BAHDa6-2, BAHDa2b-1, BAHDc1-1, BAHDc1-2, BAHDc2-1, BAHDc2-2, BAHDd1-1, BAHDd1-2, BAHDd2-1, BAHDd2-2, BAHDb1-1, BAHDb2, BAHDb1-2, BAHDb2delta, BAHDb3-1, BAHDb3-2, BAHDb4, BAHDb5a-1, BAHDb5b-1, BAHDb5a-2, BAHDb5b-2, BAHDb5c, BAHDb6a-2, BAHDb6b, BAHDb7a-1, BAHDb7a-2, BAHDb7b-1, BAHDb7b-2, BAHDb7d, BAHDb7c, SELMODRAFT_450753, BAHDb6a-1, BAHDb8a, BAHDb8b, BAHDb9a, SELMODRAFT_89789.
p-Coumaroyl quinic acid => Chlorogenate. p-Coumaroyl quinic acid + [Reduced NADPH---hemoprotein reductase] + Oxygen <=> Chlorogenate + [Oxidized NADPH---hemoprotein reductase] + H2O (R04342, EC 1.14.14.96). Catalysed by 5-O-(4-coumaroyl)-D-quinate 3'-monooxygenase: C3'H1-1, C3'H1-2.
Chlorogenate => Caffeoyl-CoA. Caffeoyl-CoA + Quinate <=> CoA + Chlorogenate (R01945, EC 2.3.1.133). Catalysed by shikimate O-hydroxycinnamoyltransferase: SELMODRAFT_104404, SELMODRAFT_104600, SELMODRAFT_135306, SELMODRAFT_402379, SELMODRAFT_402594, SELMODRAFT_405848, SELMODRAFT_406582, SELMODRAFT_408274, SELMODRAFT_409608, SELMODRAFT_411178, SELMODRAFT_414046, SELMODRAFT_418346, SELMODRAFT_419914, SELMODRAFT_423705, SELMODRAFT_431269, SELMODRAFT_431276, SELMODRAFT_431285, SELMODRAFT_446674, BAHDa2a-1, BAHDa2-2, BAHDa3-1, BAHDa3-2, BAHDa4-1, BAHDe7-1, BAHDe7-2, BAHDd3, BAHDa4-2, BAHDa1-1, BAHDa1-2, BAHDa5-2, BAHDa5-1, BAHDa6a-1, BAHDa6b-1, BAHDa6-2, BAHDa2b-1, BAHDc1-1, BAHDc1-2, BAHDc2-1, BAHDc2-2, BAHDd1-1, BAHDd1-2, BAHDd2-1, BAHDd2-2, BAHDb1-1, BAHDb2, BAHDb1-2, BAHDb2delta, BAHDb3-1, BAHDb3-2, BAHDb4, BAHDb5a-1, BAHDb5b-1, BAHDb5a-2, BAHDb5b-2, BAHDb5c, BAHDb6a-2, BAHDb6b, BAHDb7a-1, BAHDb7a-2, BAHDb7b-1, BAHDb7b-2, BAHDb7d, BAHDb7c, SELMODRAFT_450753, BAHDb6a-1, BAHDb8a, BAHDb8b, BAHDb9a, SELMODRAFT_89789.
